DNA replication in Glaciecola punicea ACAM 611

Class: Genetic information processing. Proteins placed by automatic annotation (unreviewed entries).

Member: ribonucleoside-diphosphate reductase (EC 1.17.4.1). Genes: nrdA (GPUN_0925, H5T9S9)
  a 2'-deoxyribonucleoside 5'-diphosphate + [thioredoxin]-disulfide + H2O = a ribonucleoside 5'-diphosphate + [thioredoxin]-dithiol [RHEA:23252]
Other members. Genes: nrdB (GPUN_0926, H5T9T0)
